Pathway: Biosynthesis of various plant secondary metabolites - Staphylococcus auricularis
KEGG pathway saul00999
Organism: Staphylococcus auricularis (Prokaryotes > Bacteria > Bacilli > Staphylococcus)
Projected from a reference pathway through KEGG orthologs, so not all of it need apply to this organism.
Class: Metabolism > Biosynthesis of other secondary metabolites

[Reactions]
- L-Methionine => S-Adenosyl-L-methionine. Orthophosphate + Diphosphate + S-Adenosyl-L-methionine <=> ATP + L-Methionine + H2O (R00177, EC 2.5.1.6). Catalysed by S-adenosylmethionine synthetase: I6G39_04740.
- 3-Dehydroshikimate => 3,5-Dehydroshikimate. 3-Dehydroshikimate + NADP+ <=> 3,5-Dehydroshikimate + NADPH + H+ (R12885, EC 1.1.1.25). Catalysed by shikimate dehydrogenase: aroE (I6G39_05585).
